Protein biosynthesis > ribosome biogenesis > small ribosomal subunit (SSU) > SSU processome > pre-40S ribosomal subunit nuclear assembly > UtpB module > assembly factor (UTP6)
Eragrostis curvula, MapMan bin assignment (PLAZA 5.0)

Identifier: 17.1.3.2.1.3.6
Parent bin: Protein biosynthesis > ribosome biogenesis > small ribosomal subunit (SSU) > SSU processome > pre-40S ribosomal subunit nuclear assembly > UtpB module

Genes assigned to this bin (1):
- EJB05_06203
